# Carotenoid biosynthesis - Lignipirellula cremea
KEGG pathway lcre00906
Organism: Lignipirellula cremea (Prokaryotes > Bacteria > Planctomycetota > Lignipirellula)
The steps and any description are KEGG's general ones. This genome's genes are matched to them by orthology.
Class: Metabolism > Metabolism of terpenoids and polyketides

[Reactions]
* Geranylgeranyl diphosphate => Prephytoene diphosphate. 2 Geranylgeranyl diphosphate <=> Diphosphate + Prephytoene diphosphate (R02065, EC 2.5.1.32). Catalysed by 15-cis-phytoene synthase: crtB_2 (Pla8534_10520).
* Prephytoene diphosphate => 15-cis-Phytoene. Prephytoene diphosphate <=> Diphosphate + 15-cis-Phytoene (R04218, EC 2.5.1.32). Catalysed by 15-cis-phytoene synthase: crtB_2.
* Prephytoene diphosphate => 15-cis-Phytoene. Prephytoene diphosphate <=> all-trans-Phytoene + Diphosphate (R07270, EC 2.5.1.32). Catalysed by 15-cis-phytoene synthase: crtB_2.
